Lipoprotein biosynthesis (N-acyl transfer) in Marinobacter zhejiangensis

Class: Protein modification. Proteins placed by automatic annotation (unreviewed entries).

Member: apolipoprotein N-acyltransferase (EC 2.3.1.269). Genes: lnt (SAMN04487963_2434, A0A1I4QK49)
  N-terminal S-1,2-diacyl-sn-glyceryl-L-cysteinyl-[lipoprotein] + a glycerophospholipid = N-acyl-S-1,2-diacyl-sn-glyceryl-L-cysteinyl-[lipoprotein] + a 2-acyl-sn-glycero-3-phospholipid + H(+) [RHEA:48228]
